Lipoprotein biosynthesis (diacylglyceryl transfer) in Sphingomonas aerophila

Class: Protein modification. Proteins placed by automatic annotation (unreviewed entries).

Member: phosphatidylglycerol--prolipoprotein diacylglyceryl transferase (EC 2.5.1.145). Genes: lgt (FHS94_001976, A0A7W9BDA9)
  L-cysteinyl-[prolipoprotein] + a 1,2-diacyl-sn-glycero-3-phospho-(1'-sn-glycerol) = an S-1,2-diacyl-sn-glyceryl-L-cysteinyl-[prolipoprotein] + sn-glycerol 1-phosphate + H(+) [RHEA:56712]
